# RNA biosynthesis > RNA polymerase II-dependent transcription > RNA polymerase-II phosphorylation/dephosphorylation > CTDK-I protein kinase complex > catalytic component CDKC-1/CTK1

Organism: Brachypodium distachyon
Source: MapMan bin assignment (PLAZA 5.0)

Genes assigned to this bin (3):
- Bradi2g61310
- LOC100824403 (cyclin-dependent kinase C-3)
- LOC100836145 (cyclin-dependent kinase C-2)

Identifier: 15.3.2.1.1
Parent bin: RNA biosynthesis > RNA polymerase II-dependent transcription > RNA polymerase-II phosphorylation/dephosphorylation > CTDK-I protein kinase complex
